Peptidoglycan biosynthesis in Alkalibacterium olivapovliticus

Class: Cell wall biogenesis. Proteins placed by automatic annotation (unreviewed entries).

Member: D-alanine--D-alanine ligase (EC 6.3.2.4). Genes: ddl (CLV38_1207, A0A2T0W594), ddl (CLV38_10533, A0A2T0W988)
  2 D-alanine + ATP = D-alanyl-D-alanine + ADP + phosphate + H(+) [RHEA:11224]
Member: UDP-N-acetylmuramate dehydrogenase (EC 1.3.1.98). Genes: murB (CLV38_10458, A0A2T0W9R5)
  UDP-N-acetyl-alpha-D-muramate + NADP(+) = UDP-N-acetyl-3-O-(1-carboxyvinyl)-alpha-D-glucosamine + NADPH + H(+) [RHEA:12248]
Member: glutamate racemase (EC 5.1.1.3). Genes: murI (CLV38_13620, A0A2T0VUI6)
  L-glutamate = D-glutamate [RHEA:12813]
Member: UDP-N-acetylmuramoyl-L-alanine--D-glutamate ligase (EC 6.3.2.9). Genes: murD (CLV38_102144, A0A2T0WBA3)
  UDP-N-acetyl-alpha-D-muramoyl-L-alanine + D-glutamate + ATP = UDP-N-acetyl-alpha-D-muramoyl-L-alanyl-D-glutamate + ADP + phosphate + H(+) [RHEA:16429]
Member: UDP-N-acetylglucosamine 1-carboxyvinyltransferase (EC 2.5.1.7). Genes: murA (CLV38_12010, A0A2T0W5A4), murA (CLV38_1167, A0A2T0W5V4)
  phosphoenolpyruvate + UDP-N-acetyl-alpha-D-glucosamine = UDP-N-acetyl-3-O-(1-carboxyvinyl)-alpha-D-glucosamine + phosphate [RHEA:18681]
Member: phospho-N-acetylmuramoyl-pentapeptide-transferase (EC 2.7.8.13). Genes: mraY (CLV38_102145, A0A2T0WB84)
  UDP-N-acetyl-alpha-D-muramoyl-L-alanyl-gamma-D-glutamyl-L-lysyl-D-alanyl-D-alanine + di-trans,octa-cis-undecaprenyl phosphate = Mur2Ac(oyl-L-Ala-gamma-D-Glu-L-Lys-D-Ala-D-Ala)-di-trans,octa-cis-undecaprenyl diphosphate + UMP [RHEA:21920]
Member: undecaprenyldiphospho-muramoylpentapeptide beta-N-acetylglucosaminyltransferase (EC 2.4.1.227). Genes: murG (CLV38_102143, A0A2T0WBF7)
  Mur2Ac(oyl-L-Ala-gamma-D-Glu-L-Lys-D-Ala-D-Ala)-di-trans,octa-cis-undecaprenyl diphosphate + UDP-N-acetyl-alpha-D-glucosamine = beta-D-GlcNAc-(1->4)-Mur2Ac(oyl-L-Ala-gamma-D-Glu-L-Lys-D-Ala-D-Ala)-di-trans,octa-cis-undecaprenyl diphosphate + UDP + H(+) [RHEA:23192]
Member: UDP-N-acetylmuramate--L-alanine ligase (EC 6.3.2.8). Genes: murC (CLV38_102194, A0A2T0WBC3)
  UDP-N-acetyl-alpha-D-muramate + L-alanine + ATP = UDP-N-acetyl-alpha-D-muramoyl-L-alanine + ADP + phosphate + H(+) [RHEA:23372]
Member: UDP-N-acetylmuramoyl-tripeptide--D-alanyl-D-alanine ligase (EC 6.3.2.10). Genes: murF (CLV38_1206, A0A2T0W588)
  D-alanyl-D-alanine + UDP-N-acetyl-alpha-D-muramoyl-L-alanyl-gamma-D-glutamyl-meso-2,6-diaminopimelate + ATP = UDP-N-acetyl-alpha-D-muramoyl-L-alanyl-gamma-D-glutamyl-meso-2,6-diaminopimeloyl-D-alanyl-D-alanine + ADP + phosphate + H(+) [RHEA:28374]
  UDP-N-acetyl-alpha-D-muramoyl-L-alanyl-gamma-D-glutamyl-L-lysine + D-alanyl-D-alanine + ATP = UDP-N-acetyl-alpha-D-muramoyl-L-alanyl-gamma-D-glutamyl-L-lysyl-D-alanyl-D-alanine + ADP + phosphate + H(+) [RHEA:16085]
Other members. Genes: CLV38_12728 (A0A2T0W095), CLV38_11371 (A0A2T0W752)
